N(7)-methylguanine-tRNA biosynthesis in Halosaccharopolyspora lacisalsi

Class: tRNA modification. Proteins placed by automatic annotation (unreviewed entries).

Member: tRNA (guanine(46)-N(7))-methyltransferase (EC 2.1.1.33). Genes: trmB (FHX42_004705, A0A839E7S2)
  guanosine(46) in tRNA + S-adenosyl-L-methionine = N(7)-methylguanosine(46) in tRNA + S-adenosyl-L-homocysteine [RHEA:42708]
